Gut microbiome atlas model msp_0741: Glycine, serine and threonine metabolism
Organism: unclassified Sutterella (metagenomic species pangenome msp_0741)
15 reactions.
The model file names no subsystems; reactions are grouped by the subsystem or pathway that their identifiers have in BiGG, VMH, KEGG or MetaCyc, so a group may be only a fragment of its pathway.

reaction | equation | compartment | EC | gene rule | PMID
rxn00337: ATP:L-aspartate 4-phosphotransferase | ATP + L-Aspartate + H+ <-> ADP + 4-Phospho-L-aspartate | cytosol | 2.7.2.4 | - | -
rxn01643: L-Aspartate-4-semialdehyde:NADP+ oxidoreductase (phosphorylating) | NADP + Phosphate + L-Aspartate4-semialdehyde <-> NADPH + 4-Phospho-L-aspartate | cytosol | 1.2.1.11 | - | -
rxn00420: L-O-Phosphoserine phosphohydrolase | H2O + phosphoserine -> Phosphate + L-Serine + H+ | cytosol | 3.1.3.3 | - | -
rxn00165: L-serine ammonia-lyase | L-Serine -> NH3 + Pyruvate | cytosol | 4.2.1.13, 4.3.1.15, 4.3.1.17, 4.3.1.19 | - | -
rxn00424: L-Serine:glyoxylate aminotransferase | Glyoxalate + L-Serine <-> Glycine + Hydroxypyruvate | cytosol | 2.6.1.45 | - | -
rxn00541: L-Threonine acetaldehyde-lyase | Glycine + Acetaldehyde -> L-Threonine | cytosol | 4.1.2.5 | - | -
rxn00692: 5,10-Methylenetetrahydrofolate:glycine hydroxymethyltransferase | H2O + Glycine + 5-10-Methylenetetrahydrofolate <-> L-Serine + Tetrahydrofolate | cytosol | 2.1.2.1 | - | -
rxn06044: CDPdiacylglycerol:L-serine 3-O-phosphatidyltransferase | L-Serine + CDP-diacylglycerol -> CMP + H+ + ps_BS | cytosol | 2.7.8.8 | - | -
rxn01011: D-Glycerate:NADP+ 2-oxidoreductase | NADH + H+ + Hydroxypyruvate -> NAD + Glycerate | cytosol | 1.1.1.26, 1.1.1.29, 1.1.1.81 | - | -
rxn01013: D-Glycerate:NADP+ 2-oxidoreductase | NADPH + H+ + Hydroxypyruvate -> NADP + Glycerate | cytosol | 1.1.1.79, 1.1.1.81 | - | -
rxn00742: L-Cystathionine Lysteine-lyase (deaminating) | H2O + Cystathionine <-> NH3 + L-Cysteine + 2-Oxobutyrate | cytosol | 4.4.1.1 | - | -
rxn01069: O-Phospho-L-homoserine phospho-lyase (adding water) | H2O + O-Phospho-L-homoserine -> Phosphate + H+ + L-Threonine | cytosol | 4.2.3.1, 4.2.99.2 | - | -
rxn02914: 3-Phosphoserine:2-oxoglutarate aminotransferase | 2-Oxoglutarate + phosphoserine <-> L-Glutamate + 3-Phosphonooxypyruvate | cytosol | 2.6.1.52 | - | -
rxn01101: 3-Phospho-D-glycerate:NAD+ 2-oxidoreductase | NADH + H+ + 3-Phosphonooxypyruvate -> NAD + 3-Phosphoglycerate | cytosol | 1.1.1.95 | - | -
rxn04142: L-Allothreonine acetaldehyde-lyase | L-Allothreonine -> Glycine + Acetaldehyde | cytosol | 4.1.2.5 | - | -